(S)-allantoin degradation in Nocardiopsis gilva YIM 90087

Class: Nitrogen metabolism. Proteins placed by automatic annotation (unreviewed entries).

Sub-pathway: (S)-ureidoglycolate from allantoate (aminidohydrolase route)
Step 1 of 1: allantoicase (EC 3.5.3.4). Genes: alc (CDO52_02760, A0A223S153)
  allantoate + H2O = (S)-ureidoglycolate + urea [RHEA:11016]
